Pathway: Arginine and proline metabolism - Paralysiella testudinis
KEGG pathway ptes00330
Organism: Paralysiella testudinis (Prokaryotes > Bacteria > Betaproteobacteria > Paralysiella)
Derived from the reference map by orthology, which does not show that the pathway is active here.
Class: Metabolism > Amino acid metabolism

Proline biosynthesis, glutamate => proline (module M00015, complete in this genome):
Step 1: L-Glutamate => L-Glutamyl 5-phosphate. ATP + L-Glutamate <=> ADP + L-Glutamyl 5-phosphate (R00239, EC 2.7.2.11). Catalysed by glutamate 5-kinase: JQU52_02640.
Step 2: L-Glutamyl 5-phosphate => L-Glutamate 5-semialdehyde. L-Glutamate 5-semialdehyde + Orthophosphate + NADP+ <=> L-Glutamyl 5-phosphate + NADPH + H+ (R03313, EC 1.2.1.41). Catalysed by glutamate-5-semialdehyde dehydrogenase: JQU52_11775.
Step 3: L-Glutamate 5-semialdehyde <=> (S)-1-Pyrroline-5-carboxylate. L-Glutamate 5-semialdehyde <=> (S)-1-Pyrroline-5-carboxylate + H2O (R03314). Non-enzymatic.
Step 4: (S)-1-Pyrroline-5-carboxylate <=> L-Proline. L-Proline + NADP+ <=> (S)-1-Pyrroline-5-carboxylate + NADPH + H+ (R01251, EC 1.5.1.2). Catalysed by pyrroline-5-carboxylate reductase: JQU52_03880.

Proline degradation, proline => glutamate (module M00970, complete in this genome):
Step 1: L-Proline => (S)-1-Pyrroline-5-carboxylate. L-Proline + Quinone <=> (S)-1-Pyrroline-5-carboxylate + Hydroquinone (R01253, EC 1.5.5.2). Catalysed by RHH-type transcriptional regulator, proline utilization regulon repressor / proline dehydrogenase / delta 1-pyrroline-5-carboxylate dehydrogenase: putA (JQU52_10435).
Step 2: (S)-1-Pyrroline-5-carboxylate <=> L-Glutamate 5-semialdehyde. L-Glutamate 5-semialdehyde <=> (S)-1-Pyrroline-5-carboxylate + H2O (R03314). Non-enzymatic.
Step 3: L-Glutamate 5-semialdehyde => L-Glutamate. L-Glutamate 5-semialdehyde + NADP+ + H2O <=> L-Glutamate + NADPH + H+ (R13148, EC 1.2.1.88). Catalysed by RHH-type transcriptional regulator, proline utilization regulon repressor / proline dehydrogenase / delta 1-pyrroline-5-carboxylate dehydrogenase: putA.

Polyamine biosynthesis, arginine => agmatine => putrescine => spermidine (module M00133, partly present):
Step 1: L-Arginine => Agmatine. L-Arginine <=> Agmatine + CO2 (R00566, EC 4.1.1.19). Catalysed by arginine decarboxylase: speA (JQU52_03430), JQU52_11175.
Step 2: Agmatine => Putrescine. Agmatine + H2O <=> Putrescine + Urea (R01157, EC 3.5.3.11). Catalysed by agmatinase: speB (JQU52_07340).
Step 3: New starting compound: S-Adenosyl-L-methionine => S-Adenosylmethioninamine. Reaction R00178. No gene is listed for this step.
Step 4: S-Adenosylmethioninamine + Putrescine => Spermidine. S-Adenosylmethioninamine + Putrescine <=> 5'-Methylthioadenosine + Spermidine (R01920, EC 2.5.1.16). Catalysed by spermidine synthase: JQU52_07265.

Further reactions:
- gamma-L-Glutamylputrescine => gamma-Glutamyl-gamma-aminobutyraldehyde. gamma-L-Glutamylputrescine + H2O + Oxygen <=> gamma-Glutamyl-gamma-aminobutyraldehyde + Ammonia + Hydrogen peroxide (R07415, EC 1.4.3.-). Catalysed by gamma-glutamylputrescine oxidase: JQU52_11035.
- L-Arginine <=> Guanidinoacetate. L-Arginine + Glycine <=> L-Ornithine + Guanidinoacetate (R00565, EC 2.1.4.1). Catalysed by glycine amidinotransferase: JQU52_13660.
- (S)-1-Pyrroline-5-carboxylate <=> L-Proline. L-Proline + NAD+ <=> (S)-1-Pyrroline-5-carboxylate + NADH + H+ (R01248, EC 1.5.1.2). Catalysed by pyrroline-5-carboxylate reductase: JQU52_03880.
- L-Ornithine => Putrescine. L-Ornithine <=> Putrescine + CO2 (R00670, EC 4.1.1.17). Catalysed by ornithine decarboxylase: speC (JQU52_11560).
- 4-Guanidinobutanamide => 4-Guanidinobutanoate. 4-Guanidinobutanamide + H2O <=> 4-Guanidinobutanoate + Ammonia (R03180, EC 3.5.1.4). Catalysed by amidase: JQU52_02610.
- 4-Aminobutanoate => 4-Guanidinobutanoate. L-Arginine + 4-Aminobutanoate <=> L-Ornithine + 4-Guanidinobutanoate (R01989, EC 2.1.4.1). Catalysed by glycine amidinotransferase: JQU52_13660.
- Agmatine => N-Carbamoylputrescine. Agmatine + H2O <=> N-Carbamoylputrescine + Ammonia (R01416, EC 3.5.3.12). Catalysed by agmatine deiminase: JQU52_00170.
- Putrescine => 4-Aminobutyraldehyde. Putrescine + Pyruvate <=> 4-Aminobutyraldehyde + L-Alanine (R08714, EC 2.6.1.113). Catalysed by putrescine---pyruvate transaminase: JQU52_10740.
- N-Methylhydantoin <=> N-Carbamoylsarcosine. ATP + N-Methylhydantoin + 2 H2O <=> ADP + Orthophosphate + N-Carbamoylsarcosine (R03187, EC 3.5.2.14). Catalysed by N-methylhydantoinase A: JQU52_01370; N-methylhydantoinase B: JQU52_01365.
- L-Glutamate 5-semialdehyde => L-Glutamate. L-Glutamate 5-semialdehyde + NAD+ + H2O <=> L-Glutamate + NADH + H+ (R00245, EC 1.2.1.88). Catalysed by RHH-type transcriptional regulator, proline utilization regulon repressor / proline dehydrogenase / delta 1-pyrroline-5-carboxylate dehydrogenase: putA.
- (S)-1-Pyrroline-5-carboxylate => L-Glutamate. (S)-1-Pyrroline-5-carboxylate + NAD+ + 2 H2O <=> L-Glutamate + NADH + H+ (R00707, EC 1.2.1.88). Catalysed by RHH-type transcriptional regulator, proline utilization regulon repressor / proline dehydrogenase / delta 1-pyrroline-5-carboxylate dehydrogenase: putA.
- L-1-Pyrroline-3-hydroxy-5-carboxylate => Hydroxyproline. Hydroxyproline + NAD+ <=> L-1-Pyrroline-3-hydroxy-5-carboxylate + NADH + H+ (R03291, EC 1.5.1.2). Catalysed by pyrroline-5-carboxylate reductase: JQU52_03880.
- L-1-Pyrroline-3-hydroxy-5-carboxylate => Hydroxyproline. Hydroxyproline + NADP+ <=> L-1-Pyrroline-3-hydroxy-5-carboxylate + NADPH + H+ (R03293, EC 1.5.1.2). Catalysed by pyrroline-5-carboxylate reductase: JQU52_03880.
- L-4-Hydroxyglutamate semialdehyde => L-erythro-4-Hydroxyglutamate. L-erythro-4-Hydroxyglutamate + NADH + H+ <=> L-4-Hydroxyglutamate semialdehyde + NAD+ + H2O (R05051, EC 1.2.1.88). Catalysed by RHH-type transcriptional regulator, proline utilization regulon repressor / proline dehydrogenase / delta 1-pyrroline-5-carboxylate dehydrogenase: putA.
- L-1-Pyrroline-3-hydroxy-5-carboxylate => L-erythro-4-Hydroxyglutamate. L-1-Pyrroline-3-hydroxy-5-carboxylate + NAD+ + 2 H2O <=> L-erythro-4-Hydroxyglutamate + NADH + H+ (R04444, EC 1.2.1.88). Catalysed by RHH-type transcriptional regulator, proline utilization regulon repressor / proline dehydrogenase / delta 1-pyrroline-5-carboxylate dehydrogenase: putA.
- L-1-Pyrroline-3-hydroxy-5-carboxylate => L-erythro-4-Hydroxyglutamate. L-1-Pyrroline-3-hydroxy-5-carboxylate + NADP+ + 2 H2O <=> L-erythro-4-Hydroxyglutamate + NADPH + H+ (R04445, EC 1.2.1.88). Catalysed by RHH-type transcriptional regulator, proline utilization regulon repressor / proline dehydrogenase / delta 1-pyrroline-5-carboxylate dehydrogenase: putA.
- Peptide => L-Proline. Peptide + H2O <=> L-Proline + Peptide (R00135, EC 3.4.11.5). Catalysed by proline iminopeptidase: pip (JQU52_14270).

Modules complete in this genome:
- Proline biosynthesis, glutamate => proline (M00015)
- Proline degradation, proline => glutamate (M00970)
